Organism: Amborella trichopoda
Source: MapMan bin assignment (PLAZA 5.0)

Genes assigned to this bin (2):
- ATR1136G184
- ATR0751G171

MapMan bin: RNA biosynthesis > DNA-dependent RNA polymerase (Pol) complexes > Pol I-V shared regulatory components > subunit 11
Identifier: 15.1.6.9
Parent bin: RNA biosynthesis > DNA-dependent RNA polymerase (Pol) complexes > Pol I-V shared regulatory components
